Organism: Bifidobacterium pullorum subsp. gallinarum. Proteins placed by automatic annotation (unreviewed entries).

Member: aconitate hydratase (EC 4.2.1.3); 2-methylisocitrate dehydratase (EC 4.2.1.99). Genes: BIGA_0629 (A0A087AQZ7)
  citrate = D-threo-isocitrate [RHEA:10336]
  (2S,3R)-3-hydroxybutane-1,2,3-tricarboxylate = 2-methyl-cis-aconitate + H2O [RHEA:17941]
Member: 3-isopropylmalate dehydratase (EC 4.2.1.33). Genes: leuC (BIGA_1113, A0A087AP20)
  (2R,3S)-3-isopropylmalate = (2S)-2-isopropylmalate [RHEA:32287]

Pathway: propanoate degradation (organic acid metabolism) in Bifidobacterium pullorum subsp. gallinarum.
